# Fructose and mannose metabolism - Chryseobacterium lactis
KEGG pathway clac00051
Organism: Chryseobacterium lactis (Prokaryotes > Bacteria > Bacteroidota > Chryseobacterium)
Genes are placed on KEGG's reference pathway by orthology. The organism may not use every step.
Class: Metabolism > Carbohydrate metabolism

GDP-Man biosynthesis, Man => GDP-Man (module M01015, partly present):
1. D-Mannose => D-Mannose 6-phosphate. Reaction R01326. No gene is listed for this step.
2. D-Mannose 6-phosphate <=> D-Mannose 1-phosphate (R01818, EC 5.4.2.8). Catalysed by phosphomannomutase: glmM (EG342_05180).
3. D-Mannose 1-phosphate => GDP-mannose. GTP + D-Mannose 1-phosphate <=> Diphosphate + GDP-mannose (R00885, EC 2.7.7.13). Catalysed by mannose-1-phosphate guanylyltransferase: EG342_05735.

Further reactions:
  D-Fructose 6-phosphate => D-Fructose 1,6-bisphosphate. ATP + D-Fructose 6-phosphate <=> ADP + D-Fructose 1,6-bisphosphate (R00756, EC 2.7.1.11). Catalysed by 6-phosphofructokinase 1: pfkA (EG342_01525).
  D-Fructose 1,6-bisphosphate => D-Fructose 6-phosphate. D-Fructose 1,6-bisphosphate + H2O <=> D-Fructose 6-phosphate + Orthophosphate (R00762, EC 3.1.3.11). Catalysed by fructose-1,6-bisphosphatase I: EG342_23945.
  D-Fructose 1,6-bisphosphate <=> D-Glyceraldehyde 3-phosphate. D-Fructose 1,6-bisphosphate <=> Glycerone phosphate + D-Glyceraldehyde 3-phosphate (R01068, EC 4.1.2.13). Catalysed by fructose-bisphosphate aldolase, class II: fbaA (EG342_05820), EG342_09320; fructose-bisphosphate aldolase, class I: EG342_04505.
  D-Glyceraldehyde 3-phosphate <=> Glycerone phosphate (R01015, EC 5.3.1.1). Catalysed by triosephosphate isomerase (TIM): EG342_13355.
  D-Fructose 1-phosphate <=> Glycerone phosphate + D-Glyceraldehyde (R02568, EC 4.1.2.13). Catalysed by fructose-bisphosphate aldolase, class II: fbaA, EG342_09320; fructose-bisphosphate aldolase, class I: EG342_04505.
  D-Allose 6-phosphate <=> D-Allulose 6-phosphate (R09030, EC 5.3.1.6). Catalysed by ribose 5-phosphate isomerase B: rpiB (EG342_05390).
  L-Fucono-1,5-lactone => L-Fuconate. L-Fucono-1,5-lactone + H2O <=> L-Fuconate (R10689, EC 3.1.1.120). Catalysed by L-fucono-1,5-lactonase: EG342_24650.
  beta-L-Fucopyranose => L-Fucono-1,5-lactone. beta-L-Fucopyranose + NADP+ <=> L-Fucono-1,5-lactone + NADPH + H+ (R13105, EC 1.1.1.435). Catalysed by L-fucose dehydrogenase: EG342_24645.
  D-Mannitol 1-phosphate <=> Mannitol. D-Mannitol 1-phosphate + H2O <=> Mannitol + Orthophosphate (R02167, EC 3.1.3.22). Catalysed by mannitol-1-/sugar-/sorbitol-6-/2-deoxyglucose-6-phosphatase: hxpB (EG342_15610).

Other genes on the map:
  EG342_24655: L-rhamnose mutarotase [K29028; EC 5.1.3.29]
